MapMan bin: RNA biosynthesis > RNA polymerase II-dependent transcription > transcription initiation > TFIIe basal transcription factor heterodimer > subunit alpha
Species: Triticum dicoccoides
Database: MapMan bin assignment (PLAZA 5.0)
Identifier: 15.3.3.3.1
Parent bin: RNA biosynthesis > RNA polymerase II-dependent transcription > transcription initiation > TFIIe basal transcription factor heterodimer

Genes assigned to this bin (3):
- LOC119270653 (general transcription factor IIE subunit 1-like)
- LOC119278864 (general transcription factor IIE subunit 1-like)
- LOC119307762 (uncharacterized LOC119307762)
